Organism: Mus musculus (translated from human by orthology)

Regulation collected from pathway and interaction resources:
- Ar (Androgen receptor) regulates transcription of [this gene product] [HTRIdb; PMID 20610535]
- Foxp3 (Forkhead box protein P3) regulates transcription of [this gene product] [HTRIdb; PMID 20554955]
- Hif1a (Hypoxia-inducible factor 1-alpha) induces transcription of [this gene product] [DoRothEA-A, HTRIdb, TFe, DoRothEA confidence A; PMID 19828020]
- Binding partners, no direction known: Ppp1ca [HINT, HPRD, IntAct, LMPID, Lit-BM-17, SPIKE; PMID 10637318, 12574161, 12914669, 20516061, 28330616, 33961781, 9461602, 15231748, 26186194]

Target: Ppp1r10
Identifier: Q80W00
Protein name: Serine/threonine-protein phosphatase 1 regulatory subunit 10